Protein lipoylation via endogenous pathway in Modestobacter roseus

Class: Protein modification. Proteins placed by automatic annotation (unreviewed entries).

Sub-pathway: protein N(6)-(lipoyl)lysine from octanoyl-[acyl-carrier-protein]
Step 1 of 2: lipoyl(octanoyl) transferase (EC 2.3.1.181). Genes: lipB (JD78_00793, A0A562IN17)
  octanoyl-[ACP] + L-lysyl-[protein] = N(6)-octanoyl-L-lysyl-[protein] + holo-[ACP] + H(+) [RHEA:17665]
Step 2 of 2: lipoyl synthase (EC 2.8.1.8). Genes: lipA (JD78_00786, A0A562INH8)
  [[Fe-S] cluster scaffold protein carrying a second [4Fe-4S](2+) cluster] + N(6)-octanoyl-L-lysyl-[protein] + 2 oxidized [2Fe-2S]-[ferredoxin] + 2 S-adenosyl-L-methionine + 4 H(+) = [[Fe-S] cluster scaffold protein] + N(6)-[(R)-dihydrolipoyl]-L-lysyl-[protein] + 4 Fe(3+) + 2 hydrogen sulfide + 2 5'-deoxyadenosine + 2 L-methionine + 2 reduced [2Fe-2S]-[ferredoxin] [RHEA:16585]
